Organism: Zea mays Oh43
Source: MaizeGDB_E2P2_Oh43 E2P2 pathway table (computationally predicted pathway/genome database)

Steps:
1. geranyl diphosphate + 3-methylbut-3-en-1-yl diphosphate => (2E,6E)-farnesyl diphosphate + diphosphate (EC 2.5.1.10)
   enzyme: (2E,6E)-farnesyl diphosphate synthase, encoded by Zm00039ab108500, Zm00039ab157340, Zm00039ab332270, Zm00039ab349880, Zm00039ab369140
2. (2E,6E)-farnesyl diphosphate + 3-methylbut-3-en-1-yl diphosphate => 2-cis,6-trans,10-trans-geranylgeranyl diphosphate + diphosphate (EC 2.5.1)
   no enzyme is linked to this step in the database
3. a di-trans, poly-cis-polyisoprenyl diphosphate + 3-methylbut-3-en-1-yl diphosphate => diphosphate + a di-trans, poly-cis-polyisoprenyl diphosphate (EC 2.5.1)
   no enzyme is linked to this step in the database
   follows step 1
4. an all-trans-polyisoprenyl diphosphate + 3-methylbut-3-en-1-yl diphosphate => an all-trans-polyisoprenyl diphosphate + diphosphate (EC 2.5.1)
   no enzyme is linked to this step in the database
   follows step 1

Genes (5): Zm00039ab108500, Zm00039ab157340, Zm00039ab332270, Zm00039ab349880, Zm00039ab369140

The pathway described above is: polyisoprenoid biosynthesis

Identifier: PWYQT-4449
Pathway class: Cofactor, Carrier, and Vitamin Biosynthesis
Linked pathways: geranyl diphosphate -> geranyl diphosphate biosynthesis; all-trans-nonaprenyl diphosphate -> plastoquinol-9 biosynthesis I

Summary (from the reference record of this pathway):
General Information: Polyisoprenoid alcohols, such as polyisoprenols, are ubiquitous (even though they can be minor components) in membranes of most living organisms from bacteria, plants and mammals. They are hydrophobic linear polymers, consisting of up to twenty isoprene residues or a hundred carbon atoms (or many more in plants especially), linked head-to-tail, with a hydroxy group at one end (α-residue) and a hydrogen atom at the other (ω-end). In, polyprenols the α-residue has a double bond, which distinguishes them from the a dolichols (or dihydropolyprenols) where the double bond in the α-residue is hydroxylated. Polyisoprenoid alcohols are further differentiated by the geometrical configuration of the double bonds into three subgroups: (i) ω-di-trans-poly-cis-α, ω-tri-trans-poly-cis-α (rubber) (both subgroups are represented by the a cis,trans-polyisoprenyl diphosphate branch of this pathway), and ω-all-trans-α (an all-trans-polyisoprenyl diphosphate branch). For many years, it was assumed that polyprenols were only present in bacteria and plants, especially photosynthetic tissues, whereas dolichols were found in mammals or yeasts, but it is now known that dolichols can also occur at low levels in bacteria and plants and polyprenols in animal cells. Within a given species, components of one chain-length may predominate, but other homologues are usually present. The chain length of the main polyisoprenoid alcohols varies from 11 isoprene units in eubacteria, to 16 or 17 in Drosophila, 15 and 16 in yeasts, 19 in hamsters and 20 in pigs and humans. In plants, the range is from 8 to 22 units, but some species of plant have an additional class of polyprenols with up to 5000 units (rubbers [PMID 10803889]). In tissues, polyisoprenoid alcohols can be present in the free form, esterified with acetate or fatty acids, phosphorylated or monoglycosylated phosphorylated (various forms), depending on species and tissue. In Arabidopsis and many other higher plants, one of the most common trans-polyisoprenol is all-trans-nonaprenyl diphosphate, which contains nine isoprene units and is essential in the biosynthesis of plant quinones, such as ubiquinone-9 (UQ-9) and plastoquinone-9 (PQ-9) [PMID 12437513]. Plastoquinone and ubiquinone are known to be major prenylquinones in plants. Plastoquinone is essential for photosynthetic electron transfer in the chloroplast and ubiquinone is essential for respiratory electron transfer in the mitochondrion. Both quinones have the isoprenylated tail in the quinone structure moiety and the length of the prenyl side chain differs between species. Most plants possess nine or 10 units of the isoprenoid side chain of plastoquinone and ubiquinone: Arabidopsis contains PQ-9 and UQ-9. Two polyprenyl diphosphate synthases catalyzing this reaction have been identified in Arabidopsis (SPS1 and SPS2). SPS1 was shown to catalyze the formation of a range of polyprenyl diphosphate products when incubated in the presence of isopentenyl diphosphate and (2E,6E)-farnesyl diphosphate or geranylgeranyl diphosphate [PMID 15653808].
